One subsystem of EMBL GEMs Devosia psychrophila Cr7 05, a genome-scale metabolic model of Devosia psychrophila Cr7 05: 4 reactions and 1 gene.
The model file names no subsystems; reactions are grouped by the subsystem or pathway that their identifiers have in BiGG, VMH, KEGG or MetaCyc, so a group may be only a fragment of its pathway.

reaction | equation | compartment | EC | gene rule | PMID
Xylanase (endo-acting) (extracellular) | H2O + Xylan (12 backbone units, 3 glcur side chain) -> Xylan (4 backbone units, 1 glcur side chain) + Xylan (8 backbone units, 2 glcur side chain) | extracellular space | - | WP_046170222.1 | -
Xylanase (endo-acting) (extracellular) | H2O + Xylan (8 backbone units, 2 glcur side chain) -> 2 Xylan (4 backbone units, 1 glcur side chain) | extracellular space | - | WP_046170222.1 | -
Exo-xylosidase | 2 H2O + Xylotriose <-> 3 D-Xylose | cytosol | - | - | -
Exo-xylosidase | H2O + Xylobiose <-> 2 D-Xylose | cytosol | - | - | -

Subsystem: Xylan Metabolism